A KEGG organism pathway
Organism: Salipiger abyssi (Prokaryotes > Bacteria > Alphaproteobacteria > Salipiger)
Projected from a reference pathway through KEGG orthologs, so not all of it need apply to this organism.

[Reactions]
  Trinitrotoluene => 4-Hydroxylamino-2,6-dinitrotoluene. Trinitrotoluene + 2 NADPH + 2 H+ <=> 4-Hydroxylamino-2,6-dinitrotoluene + 2 NADP+ + H2O (R08014, EC 1.-.-.-). Catalysed by N-ethylmaleimide reductase: Ga0080574_TMP4083.
  Trinitrotoluene => 4-Hydroxylamino-2,6-dinitrotoluene. Trinitrotoluene + 2 NADH + 2 H+ <=> 4-Hydroxylamino-2,6-dinitrotoluene + 2 NAD+ + H2O (R08017, EC 1.-.-.-). Catalysed by N-ethylmaleimide reductase: Ga0080574_TMP4083.
  Trinitrotoluene => 2-Hydroxylamino-4,6-dinitrotoluene. Trinitrotoluene + 2 NADH + 2 H+ <=> 2-Hydroxylamino-4,6-dinitrotoluene + 2 NAD+ + H2O (R08042, EC 1.-.-.-). Catalysed by N-ethylmaleimide reductase: Ga0080574_TMP4083.

Name of this pathway: Nitrotoluene degradation - Salipiger abyssi
KEGG pathway paby00633
Class: Metabolism > Xenobiotics biodegradation and metabolism
